MapMan bin: RNA biosynthesis > transcriptional regulation > B3  transcription factor superfamily > transcription factor (ARF)
Species: Anthoceros agrestis
Database: MapMan bin assignment (PLAZA 5.0)
Identifier: 15.5.5.1
Parent bin: RNA biosynthesis > transcriptional regulation > B3  transcription factor superfamily

Genes assigned to this bin (4):
- AagrBONN_evm.TU.Sc2ySwM_340.233
- AagrBONN_evm.TU.Sc2ySwM_344.1784
- AagrBONN_evm.TU.Sc2ySwM_369.337
- AagrBONN_evm.TU.Sc2ySwM_369.338
